# Terpenoid backbone biosynthesis - Nereida sp. NH-UV-3
KEGG pathway ner00900
Organism: Nereida sp. NH-UV-3 (Prokaryotes > Bacteria > Alphaproteobacteria > Nereida)
Projected from a reference pathway through KEGG orthologs, so not all of it need apply to this organism.
Only part of this genome's gene assignments is listed here.
Class: Metabolism > Metabolism of terpenoids and polyketides

Reactions:
  Acetyl-CoA <=> Acetoacetyl-CoA. 2 Acetyl-CoA <=> CoA + Acetoacetyl-CoA (R00238, EC 2.3.1.9). Catalysed by acetyl-CoA C-acetyltransferase: fadA (NeNHUV3_10430), phaA (NeNHUV3_12690).
  2-C-Methyl-D-erythritol 2,4-cyclodiphosphate => 1-Hydroxy-2-methyl-2-butenyl 4-diphosphate. 2-C-Methyl-D-erythritol 2,4-cyclodiphosphate + 2 Reduced ferredoxin <=> 1-Hydroxy-2-methyl-2-butenyl 4-diphosphate + H2O + 2 Oxidized ferredoxin (R08689, EC 1.17.7.1). Catalysed by (E)-4-hydroxy-3-methylbut-2-enyl-diphosphate synthase: ispG (NeNHUV3_00600).
  2-C-Methyl-D-erythritol 2,4-cyclodiphosphate => 1-Hydroxy-2-methyl-2-butenyl 4-diphosphate. 1-Hydroxy-2-methyl-2-butenyl 4-diphosphate + H2O + Oxidized flavodoxin <=> 2-C-Methyl-D-erythritol 2,4-cyclodiphosphate + Reduced flavodoxin (R10859, EC 1.17.7.3). Catalysed by (E)-4-hydroxy-3-methylbut-2-enyl-diphosphate synthase: ispG.
